MapMan bin: Protein modification > targeting peptide maturation > mitochondrion > IMP inner mitochondrial membrane signal peptidase heterodimer
Species: Zea mays
Database: MapMan bin assignment (PLAZA 5.0)
Identifier: 18.11.2.1
Parent bin: Protein modification > targeting peptide maturation > mitochondrion
Child terms with annotated genes: Protein modification > targeting peptide maturation > mitochondrion > IMP inner mitochondrial membrane signal peptidase heterodimer > component IMP1 (2); Protein modification > targeting peptide maturation > mitochondrion > IMP inner mitochondrial membrane signal peptidase heterodimer > component IMP2 (2)

Protein modification > targeting peptide maturation > mitochondrion > IMP inner mitochondrial membrane signal peptidase heterodimer > component IMP1 (2):
- Zm00001eb152550
- Zm00001eb432830

Protein modification > targeting peptide maturation > mitochondrion > IMP inner mitochondrial membrane signal peptidase heterodimer > component IMP2 (2):
LOC103631723 LOC118473566
